Organism: Marinobacter algicola DG893. Proteins placed by automatic annotation (unreviewed entries).

Sub-pathway: (R)-lactate from methylglyoxal
Step 2 of 2: hydroxyacylglutathione hydrolase (EC 3.1.2.6). Genes: gloB (MDG893_06680, A6F3C2)
  an S-(2-hydroxyacyl)glutathione + H2O = a 2-hydroxy carboxylate + glutathione + H(+) [RHEA:21864]

Not placed at a step:
Other members. Genes: MDG893_03165 (A6F5P9)

Pathway: methylglyoxal degradation (secondary metabolite metabolism) in Marinobacter algicola DG893.
